Glycogen biosynthesis in Anseranas semipalmata

Class: Glycan biosynthesis. Proteins placed by automatic annotation (unreviewed entries).

Member: glycogen(starch) synthase (EC 2.4.1.11). Genes: Gys2 (ANSSEM_R02053, A0A7K9VKR1)
  [(1->4)-alpha-D-glucosyl](n) + UDP-alpha-D-glucose = [(1->4)-alpha-D-glucosyl](n+1) + UDP + H(+) [RHEA:18549]
Member: UTP--glucose-1-phosphate uridylyltransferase (EC 2.7.7.9). Genes: Ugp2 (ANSSEM_R08019, A0A7K9USU3)
  alpha-D-glucose 1-phosphate + UTP + H(+) = UDP-alpha-D-glucose + diphosphate [RHEA:19889]
